One subsystem of EMBL GEMs Roseomonas rosea DSM 14916, a genome-scale metabolic model of Roseomonas rosea DSM 14916: 13 reactions and 23 genes.
The model file names no subsystems; reactions are grouped by the subsystem or pathway that their identifiers have in BiGG, VMH, KEGG or MetaCyc, so a group may be only a fragment of its pathway.

1. Aspartate kinase, EC 2.7.2.4
   L-Aspartate + ATP <-> 4-Phospho-L-aspartate + ADP  (cytosol)
   Genes: WP_073138948.1

2. Aspartate-semialdehyde dehydrogenase, EC 1.2.1.11
   L-Aspartate 4-semialdehyde + NADP+ + Phosphate <-> 4-Phospho-L-aspartate + H+ + NADPH  (cytosol)
   Genes: WP_073137064.1

3. L-allo-threonine dehydrogenase, EC 1.1.1.381
   L-Allo-threonine + NADP+ <-> L-2-Amino-3-oxobutanoate + H+ + NADPH  (cytosol)
   Genes: WP_073133300.1 or WP_073133600.1

4. Homoserine dehydrogenase (NADPH), EC 1.1.1.3
   L-Homoserine + NADP+ <-> L-Aspartate 4-semialdehyde + H+ + NADPH  (cytosol)
   Genes: WP_073136301.1

5. Dihydrodipicolinate synthase
   L-Aspartate 4-semialdehyde + Pyruvate -> 2,3-Dihydrodipicolinate + H+ + 2 H2O  (cytosol)
   Genes: WP_073130611.1 or WP_073134365.1 or WP_073134950.1 or WP_073135636.1 or WP_073137129.1

6. Dihydrodipicolinate reductase (NADPH), EC 1.3.1.26
   2,3-Dihydrodipicolinate + H+ + NADPH -> NADP+ + 2,3,4,5-Tetrahydrodipicolinate  (cytosol)
   Genes: WP_073140628.1

7. Tetrahydrodipicolinate succinylase, EC 2.3.1.117
   H2O + Succinyl-CoA + 2,3,4,5-Tetrahydrodipicolinate -> CoA + N-Succinyl-2-L-amino-6-oxoheptanedioate  (cytosol)
   Genes: WP_073131597.1 or WP_073136210.1

8. Succinyldiaminopimelate transaminase, EC 2.6.1.17
   2-Oxoglutarate + N-Succinyl-LL-2,6-diaminoheptanedioate <-> L-Glutamate + N-Succinyl-2-L-amino-6-oxoheptanedioate  (cytosol)
   Genes: WP_073131087.1 or WP_073139595.1

9. Homoserine kinase, EC 2.7.1.39
   ATP + L-Homoserine -> ADP + H+ + O-Phospho-L-homoserine  (cytosol)
   Genes: WP_073131506.1

10. Threonine synthase, EC 4.2.3.1
   H2O + O-Phospho-L-homoserine -> Phosphate + L-Threonine  (cytosol)
   Genes: WP_073137883.1 or WP_086061785.1

11. Succinyl-diaminopimelate desuccinylase, EC 3.5.1.18
   H2O + N-Succinyl-LL-2,6-diaminoheptanedioate -> LL-2,6-Diaminoheptanedioate + Succinate  (cytosol)
   Genes: WP_073129976.1 or WP_073133715.1 or WP_073136212.1

12. Diaminopimelate epimerase, EC 5.1.1.7
   LL-2,6-Diaminoheptanedioate <-> Meso-2,6-Diaminoheptanedioate  (cytosol)
   Genes: WP_073132798.1

13. Diaminopimelate decarboxylase, EC 4.1.1.20
   Meso-2,6-Diaminoheptanedioate + H+ -> CO2 + L-Lysine  (cytosol)
   Genes: WP_073133355.1

Subsystem: Threonine and Lysine Metabolism